# Polyketide sugar unit biosynthesis - Niabella insulamsoli
KEGG pathway nij00523
Organism: Niabella insulamsoli (Prokaryotes > Bacteria > Bacteroidota > Niabella)
Derived from the reference map by orthology, which does not show that the pathway is active here.
Only part of this genome's gene assignments is listed here.
Class: Metabolism > Metabolism of terpenoids and polyketides

Reactions:
  dTDP-4-oxo-6-deoxy-D-glucose => dTDP-4-amino-4,6-dideoxy-D-glucose. dTDP-4-amino-4,6-dideoxy-D-glucose + 2-Oxoglutarate <=> dTDP-4-oxo-6-deoxy-D-glucose + L-Glutamate (R02773, EC 2.6.1.33). Catalysed by dTDP-4-amino-4,6-dideoxy-D-glucose/dTDP-4-amino-2,4-dideoxy-beta-L-xylose transaminase: ABDK00_008260.
  dTDP-4-oxo-2-deoxy-beta-L-xylose => dTDP-4-amino-2,4-dideoxy-beta-L-xylose. dTDP-4-amino-2,4-dideoxy-beta-L-xylose + 2-Oxoglutarate <=> dTDP-4-oxo-2-deoxy-beta-L-xylose + L-Glutamate (R11475, EC 2.6.1.-). Catalysed by dTDP-4-amino-4,6-dideoxy-D-glucose/dTDP-4-amino-2,4-dideoxy-beta-L-xylose transaminase: ABDK00_008260.
